MapMan bin: External stimuli response > light > UV-A/blue light > cryptochrome-mediated photoperception > cryptochrome photoreceptor (CRY)
Species: Erigeron canadensis
Database: MapMan bin assignment (PLAZA 5.0)
Identifier: 26.1.2.1.1
Parent bin: External stimuli response > light > UV-A/blue light > cryptochrome-mediated photoperception

Genes assigned to this bin (2):
- ECA232G0963
- ECA240G2764
